Organism: Oryza sativa Japonica Group
Source: PlantRegMap (part 1 of 3)
Method: promoter motif matches that lie in conserved elements or pass the FunTFBS conservation filter

Targets with a functional binding site (FunTFBS) (1351):
ChrUn.fgenesh.gene.69, ChrUn.fgenesh.gene.74, LOC_Os01g01580, LOC_Os01g02860, LOC_Os01g03160, LOC_Os01g04130, LOC_Os01g04730, LOC_Os01g04790, LOC_Os01g04900, LOC_Os01g04910, LOC_Os01g05050, LOC_Os01g05289, LOC_Os01g05510, LOC_Os01g06040, LOC_Os01g06290, LOC_Os01g06910, LOC_Os01g07340, LOC_Os01g07640, LOC_Os01g08020, LOC_Os01g08550, LOC_Os01g08700, LOC_Os01g08770, LOC_Os01g09560, LOC_Os01g09665, LOC_Os01g09670,
LOC_Os01g09720, LOC_Os01g09870, LOC_Os01g10060, LOC_Os01g10100, LOC_Os01g10340, LOC_Os01g10350, LOC_Os01g10480, LOC_Os01g10780, LOC_Os01g10790, LOC_Os01g10940, LOC_Os01g11580, LOC_Os01g11970, LOC_Os01g12220, LOC_Os01g12460, LOC_Os01g12464, LOC_Os01g12500, LOC_Os01g12610, LOC_Os01g12650, LOC_Os01g12690, LOC_Os01g12890, LOC_Os01g13100, LOC_Os01g13380, LOC_Os01g13960, LOC_Os01g14550, LOC_Os01g15800,
LOC_Os01g16310, LOC_Os01g16890, LOC_Os01g18130, LOC_Os01g18680, LOC_Os01g20060, LOC_Os01g20110, LOC_Os01g20190, LOC_Os01g21585, LOC_Os01g21860, LOC_Os01g22430, LOC_Os01g22720, LOC_Os01g23180, LOC_Os01g23370, LOC_Os01g25600, LOC_Os01g25610, LOC_Os01g28290, LOC_Os01g29820, LOC_Os01g31124, LOC_Os01g31590, LOC_Os01g32964, LOC_Os01g33869, LOC_Os01g35840, LOC_Os01g36100, LOC_Os01g36600, LOC_Os01g36610,
LOC_Os01g36860, LOC_Os01g37220, LOC_Os01g39136, LOC_Os01g39250, LOC_Os01g40820, LOC_Os01g40830, LOC_Os01g40980, LOC_Os01g41410, LOC_Os01g41740, LOC_Os01g42210, LOC_Os01g42630, LOC_Os01g43170, LOC_Os01g43860, LOC_Os01g44394, LOC_Os01g45390, LOC_Os01g45850, LOC_Os01g46090, LOC_Os01g46580, LOC_Os01g46590, LOC_Os01g46710, LOC_Os01g48770, LOC_Os01g49890, LOC_Os01g50120, LOC_Os01g51634, LOC_Os01g52200,
LOC_Os01g52390, LOC_Os01g53630, LOC_Os01g53720, LOC_Os01g53820, LOC_Os01g53840, LOC_Os01g54020, LOC_Os01g54030, LOC_Os01g54260, LOC_Os01g54380, LOC_Os01g54390, LOC_Os01g54610, LOC_Os01g55094, LOC_Os01g55730, LOC_Os01g55740, LOC_Os01g55960, LOC_Os01g56120, LOC_Os01g56590, LOC_Os01g56730, LOC_Os01g57370, LOC_Os01g57480, LOC_Os01g58140, LOC_Os01g58160, LOC_Os01g58550, LOC_Os01g58880, LOC_Os01g59050,
LOC_Os01g59090, LOC_Os01g59990, LOC_Os01g60000, LOC_Os01g60480, LOC_Os01g60660, LOC_Os01g60790, LOC_Os01g61540, LOC_Os01g64900, LOC_Os01g65980, LOC_Os01g66400, LOC_Os01g66870, LOC_Os01g67134, LOC_Os01g67540, LOC_Os01g67720, LOC_Os01g68390, LOC_Os01g68400, LOC_Os01g68810, LOC_Os01g69900, LOC_Os01g71660, LOC_Os01g72090, LOC_Os01g72205, LOC_Os01g72210, LOC_Os01g72590, LOC_Os01g72930, LOC_Os01g73110,
LOC_Os01g73160, LOC_Os01g73420, LOC_Os01g74520, LOC_Os01g74610, LOC_Os02g01340, LOC_Os02g01720, LOC_Os02g01920, LOC_Os02g02180, LOC_Os02g02740, LOC_Os02g02750, LOC_Os02g02850, LOC_Os02g02860, LOC_Os02g03000, LOC_Os02g03810, LOC_Os02g03820, LOC_Os02g04260, LOC_Os02g04270, LOC_Os02g04420, LOC_Os02g04430, LOC_Os02g04490, LOC_Os02g04550, LOC_Os02g04770, LOC_Os02g04950, LOC_Os02g05720, LOC_Os02g05780,
LOC_Os02g06754, LOC_Os02g06830, LOC_Os02g07770, LOC_Os02g08380, LOC_Os02g09100, LOC_Os02g09510, LOC_Os02g10020, LOC_Os02g10240, LOC_Os02g10370, LOC_Os02g10630, LOC_Os02g11850, LOC_Os02g11940, LOC_Os02g12230, LOC_Os02g12580, LOC_Os02g14150, LOC_Os02g14640, LOC_Os02g14929, LOC_Os02g15130, LOC_Os02g15310, LOC_Os02g15570, LOC_Os02g15610, LOC_Os02g16600, LOC_Os02g17450, LOC_Os02g17900, LOC_Os02g18490,
LOC_Os02g18550, LOC_Os02g19040, LOC_Os02g19540, LOC_Os02g20870, LOC_Os02g20880, LOC_Os02g21050, LOC_Os02g21460, LOC_Os02g21580, LOC_Os02g22070, LOC_Os02g24134, LOC_Os02g24205, LOC_Os02g26780, LOC_Os02g26840, LOC_Os02g27740, LOC_Os02g28700, LOC_Os02g28970, LOC_Os02g30450, LOC_Os02g30800, LOC_Os02g32630, LOC_Os02g32660, LOC_Os02g33000, LOC_Os02g33260, LOC_Os02g33850, LOC_Os02g33860, LOC_Os02g34950,
LOC_Os02g34960, LOC_Os02g35110, LOC_Os02g35300, LOC_Os02g35600, LOC_Os02g35610, LOC_Os02g35950, LOC_Os02g36990, LOC_Os02g37810, LOC_Os02g37870, LOC_Os02g38340, LOC_Os02g39170, LOC_Os02g39180, LOC_Os02g40410, LOC_Os02g41980, LOC_Os02g42200, LOC_Os02g42210, LOC_Os02g42700, LOC_Os02g42710, LOC_Os02g43220, LOC_Os02g43310, LOC_Os02g43519, LOC_Os02g43830, LOC_Os02g43870, LOC_Os02g44599, LOC_Os02g45580,
LOC_Os02g46200, LOC_Os02g46320, LOC_Os02g47140, LOC_Os02g47930, LOC_Os02g48160, LOC_Os02g48280, LOC_Os02g48910, LOC_Os02g49080, LOC_Os02g49130, LOC_Os02g49360, LOC_Os02g49610, LOC_Os02g49620, LOC_Os02g49680, LOC_Os02g50290, LOC_Os02g50360, LOC_Os02g50370, LOC_Os02g51410, LOC_Os02g51580, LOC_Os02g51830, LOC_Os02g51840, LOC_Os02g52770, LOC_Os02g52934, LOC_Os02g53520, LOC_Os02g53835, LOC_Os02g54410,
LOC_Os02g54520, LOC_Os02g54720, LOC_Os02g55110, LOC_Os02g55150, LOC_Os02g55770, LOC_Os02g56565, LOC_Os02g56980, LOC_Os02g56990, LOC_Os02g57170, LOC_Os02g57180, LOC_Os02g57290, LOC_Os02g57330, LOC_Os02g57340, LOC_Os02g57590, LOC_Os02g57980, LOC_Os02g57990, LOC_Os02g58090, LOC_Os02g58220, LOC_Os02g58500, LOC_Os02g58510, LOC_Os02g58520, LOC_Os02g58630, LOC_Os03g01222, LOC_Os03g01620, LOC_Os03g01900,
LOC_Os03g01910, LOC_Os03g02420, LOC_Os03g03110, LOC_Os03g03140, LOC_Os03g03390, LOC_Os03g03470, LOC_Os03g03530, LOC_Os03g03949, LOC_Os03g04390, LOC_Os03g05020, LOC_Os03g05160, LOC_Os03g05225, LOC_Os03g05460, LOC_Os03g05570, LOC_Os03g05580, LOC_Os03g05630, LOC_Os03g05980, LOC_Os03g06160, LOC_Os03g06360, LOC_Os03g06900, LOC_Os03g06960, LOC_Os03g06980, LOC_Os03g07800, LOC_Os03g07840, LOC_Os03g07850,
LOC_Os03g08440, LOC_Os03g08630, LOC_Os03g08660, LOC_Os03g08810, LOC_Os03g09150, LOC_Os03g10230, LOC_Os03g10340, LOC_Os03g10960, LOC_Os03g11280, LOC_Os03g11400, LOC_Os03g11600, LOC_Os03g11720, LOC_Os03g12230, LOC_Os03g12900, LOC_Os03g12960, LOC_Os03g13480, LOC_Os03g15010, LOC_Os03g15560, LOC_Os03g16440, LOC_Os03g16660, LOC_Os03g16850, LOC_Os03g16870, LOC_Os03g16874, LOC_Os03g17560, LOC_Os03g17670,
LOC_Os03g17780, LOC_Os03g18090, LOC_Os03g18220, LOC_Os03g18370, LOC_Os03g18830, LOC_Os03g18840, LOC_Os03g19470, LOC_Os03g19480, LOC_Os03g19490, LOC_Os03g19500, LOC_Os03g20350, LOC_Os03g21070, LOC_Os03g21310, LOC_Os03g21660, LOC_Os03g22180, LOC_Os03g22610, LOC_Os03g22880, LOC_Os03g22950, LOC_Os03g23000, LOC_Os03g23020, LOC_Os03g24170, LOC_Os03g24880, LOC_Os03g24890, LOC_Os03g24950, LOC_Os03g25190,
LOC_Os03g25250, LOC_Os03g25260, LOC_Os03g25450, LOC_Os03g26080, LOC_Os03g26229, LOC_Os03g26440, LOC_Os03g26480, LOC_Os03g26500, LOC_Os03g26760, LOC_Os03g26784, LOC_Os03g27260, LOC_Os03g27340, LOC_Os03g27360, LOC_Os03g27710, LOC_Os03g29470, LOC_Os03g29740, LOC_Os03g30264, LOC_Os03g30400, LOC_Os03g31790, LOC_Os03g32580, LOC_Os03g33230, LOC_Os03g33819, LOC_Os03g34040, LOC_Os03g36080, LOC_Os03g37030,
LOC_Os03g37460, LOC_Os03g37700, LOC_Os03g38260, LOC_Os03g38980, LOC_Os03g38990, LOC_Os03g39370, LOC_Os03g39380, LOC_Os03g40060, LOC_Os03g40180, LOC_Os03g41419, LOC_Os03g41932, LOC_Os03g41940, LOC_Os03g42020, LOC_Os03g42040, LOC_Os03g42720, LOC_Os03g43900, LOC_Os03g44050, LOC_Os03g44780, LOC_Os03g44890, LOC_Os03g45350, LOC_Os03g46740, LOC_Os03g46750, LOC_Os03g46810, LOC_Os03g47252, LOC_Os03g47580,
LOC_Os03g48370, LOC_Os03g48600, LOC_Os03g48830, LOC_Os03g48840, LOC_Os03g48850, LOC_Os03g49240, LOC_Os03g49650, LOC_Os03g50010, LOC_Os03g50364, LOC_Os03g50380, LOC_Os03g50530, LOC_Os03g50760, LOC_Os03g50860, LOC_Os03g50940, LOC_Os03g51040, LOC_Os03g51670, LOC_Os03g51790, LOC_Os03g52310, LOC_Os03g52780, LOC_Os03g52794, LOC_Os03g52970, LOC_Os03g53280, LOC_Os03g53320, LOC_Os03g53430, LOC_Os03g53510,
LOC_Os03g53720, LOC_Os03g53920, LOC_Os03g54220, LOC_Os03g54860, LOC_Os03g54890, LOC_Os03g55014, LOC_Os03g56080, LOC_Os03g57080, LOC_Os03g57130, LOC_Os03g57740, LOC_Os03g57760, LOC_Os03g58640, LOC_Os03g59460, LOC_Os03g59560, LOC_Os03g59650, LOC_Os03g60240, LOC_Os03g60740, LOC_Os03g60750, LOC_Os03g60780, LOC_Os03g61330, LOC_Os03g61600, LOC_Os03g63160, LOC_Os03g63490, LOC_Os03g63540, LOC_Os03g63690,
LOC_Os03g63700, LOC_Os03g64080, LOC_Os03g64350, LOC_Os04g01290, LOC_Os04g02100, LOC_Os04g02480, LOC_Os04g02940, LOC_Os04g04310, LOC_Os04g04320, LOC_Os04g09330, LOC_Os04g09654, LOC_Os04g10210, LOC_Os04g10214, LOC_Os04g11330, LOC_Os04g11956, LOC_Os04g12790, LOC_Os04g14340, LOC_Os04g14350, LOC_Os04g15780, LOC_Os04g16190, LOC_Os04g16670, LOC_Os04g18110, LOC_Os04g18790, LOC_Os04g20290, LOC_Os04g20590,
LOC_Os04g20900, LOC_Os04g22420, LOC_Os04g23210, LOC_Os04g23710, LOC_Os04g23849, LOC_Os04g24950, LOC_Os04g25080, LOC_Os04g25180, LOC_Os04g26090, LOC_Os04g26210, LOC_Os04g28010, LOC_Os04g28060, LOC_Os04g28280, LOC_Os04g29050, LOC_Os04g29060, LOC_Os04g29380, LOC_Os04g30230, LOC_Os04g31010, LOC_Os04g31960, LOC_Os04g32150, LOC_Os04g32760, LOC_Os04g33470, LOC_Os04g33710, LOC_Os04g33720, LOC_Os04g33840,
LOC_Os04g34050, LOC_Os04g35250, LOC_Os04g35480, LOC_Os04g35490, LOC_Os04g35650, LOC_Os04g37430, LOC_Os04g37720, LOC_Os04g37740, LOC_Os04g38540, LOC_Os04g38850, LOC_Os04g38980, LOC_Os04g39160, LOC_Os04g39210, LOC_Os04g39220, LOC_Os04g39270, LOC_Os04g40040, LOC_Os04g40130, LOC_Os04g40340, LOC_Os04g40380, LOC_Os04g40420, LOC_Os04g40740, LOC_Os04g41300, LOC_Os04g42200, LOC_Os04g42490, LOC_Os04g42870,
LOC_Os04g42880, LOC_Os04g43700, LOC_Os04g43790, LOC_Os04g44270, LOC_Os04g44810, LOC_Os04g45280, LOC_Os04g45360, LOC_Os04g45650, LOC_Os04g47010, LOC_Os04g47900, LOC_Os04g47950, LOC_Os04g48720, LOC_Os04g49920, LOC_Os04g50720, LOC_Os04g50990, LOC_Os04g51009, LOC_Os04g51020, LOC_Os04g51120, LOC_Os04g51320, LOC_Os04g52164, LOC_Os04g52180, LOC_Os04g52340, LOC_Os04g52570, LOC_Os04g52740, LOC_Os04g52790,
LOC_Os04g53380, LOC_Os04g53490, LOC_Os04g54630, LOC_Os04g55220, LOC_Os04g55610, LOC_Os04g56350, LOC_Os04g56640, LOC_Os04g56646, LOC_Os04g56810, LOC_Os04g57140, LOC_Os04g58055, LOC_Os04g58330, LOC_Os04g58380, LOC_Os04g58400, LOC_Os04g58480, LOC_Os04g59360, LOC_Os05g01480, LOC_Os05g01860, LOC_Os05g02050, LOC_Os05g02560, LOC_Os05g03030, LOC_Os05g03070, LOC_Os05g03200, LOC_Os05g03420, LOC_Os05g03510,
LOC_Os05g03560, LOC_Os05g04570, LOC_Os05g04830, LOC_Os05g04850, LOC_Os05g05320, LOC_Os05g05370, LOC_Os05g05520, LOC_Os05g05810, LOC_Os05g06014, LOC_Os05g06250, LOC_Os05g06960, LOC_Os05g07000, LOC_Os05g07050, LOC_Os05g07620, LOC_Os05g08460, LOC_Os05g09460, LOC_Os05g09580, LOC_Os05g10360, LOC_Os05g12020, LOC_Os05g12440, LOC_Os05g12490, LOC_Os05g12808, LOC_Os05g13790, LOC_Os05g13804, LOC_Os05g13870,
LOC_Os05g14100, LOC_Os05g14310, LOC_Os05g14840, LOC_Os05g14990, LOC_Os05g15370, LOC_Os05g15600, LOC_Os05g17050, LOC_Os05g19520, LOC_Os05g20129, LOC_Os05g22370, LOC_Os05g23398, LOC_Os05g24090, LOC_Os05g24390, LOC_Os05g24760, LOC_Os05g25030, LOC_Os05g27100, LOC_Os05g27200, LOC_Os05g28190, LOC_Os05g28320, LOC_Os05g28760, LOC_Os05g28930, LOC_Os05g28960, LOC_Os05g29090, LOC_Os05g30500, LOC_Os05g31290,
LOC_Os05g31370, LOC_Os05g31390, LOC_Os05g31420, LOC_Os05g32220, LOC_Os05g34300, LOC_Os05g34640, LOC_Os05g34660, LOC_Os05g34770, LOC_Os05g35360, LOC_Os05g35580, LOC_Os05g35630, LOC_Os05g35900, LOC_Os05g36050, LOC_Os05g36380, LOC_Os05g37000, LOC_Os05g37330, LOC_Os05g37884, LOC_Os05g37940, LOC_Os05g38210, LOC_Os05g38219, LOC_Os05g38490, LOC_Os05g38780, LOC_Os05g38870, LOC_Os05g39260, LOC_Os05g40490,
LOC_Os05g40720, LOC_Os05g40730, LOC_Os05g40740, LOC_Os05g40820, LOC_Os05g41000, LOC_Os05g41100, LOC_Os05g41110, LOC_Os05g41120, LOC_Os05g41570, LOC_Os05g41710, LOC_Os05g41800, LOC_Os05g41910, LOC_Os05g42110, LOC_Os05g42120, LOC_Os05g43590, LOC_Os05g44330, LOC_Os05g44550, LOC_Os05g44916, LOC_Os05g44950, LOC_Os05g45580, LOC_Os05g46040, LOC_Os05g46300, LOC_Os05g46430, LOC_Os05g46570, LOC_Os05g47480,
LOC_Os05g47510, LOC_Os05g47660, LOC_Os05g47890, LOC_Os05g48120, LOC_Os05g48320, LOC_Os05g48670, LOC_Os05g49220, LOC_Os05g49230, LOC_Os05g49660, LOC_Os05g50650, LOC_Os05g50654, LOC_Os05g51119, LOC_Os05g51754, LOC_Os06g01810, LOC_Os06g01960, LOC_Os06g02100, LOC_Os06g02110, LOC_Os06g02160, LOC_Os06g03590, LOC_Os06g03676, LOC_Os06g03790, LOC_Os06g04010, LOC_Os06g04290, LOC_Os06g04490, LOC_Os06g04660,
LOC_Os06g04830, LOC_Os06g04980, LOC_Os06g05368, LOC_Os06g06130, LOC_Os06g06310, LOC_Os06g06330, LOC_Os06g06900, LOC_Os06g07270, LOC_Os06g07350, LOC_Os06g07580, LOC_Os06g07660, LOC_Os06g07710, LOC_Os06g07770, LOC_Os06g07860, LOC_Os06g07896, LOC_Os06g07960, LOC_Os06g08080, LOC_Os06g08320, LOC_Os06g08380, LOC_Os06g08510, LOC_Os06g08520, LOC_Os06g08740, LOC_Os06g08890, LOC_Os06g09210, LOC_Os06g09400,
LOC_Os06g09630, LOC_Os06g09930, LOC_Os06g09950, LOC_Os06g10320, LOC_Os06g10440, LOC_Os06g11400, LOC_Os06g11420, LOC_Os06g11790, LOC_Os06g12000, LOC_Os06g12200, LOC_Os06g13090, LOC_Os06g13680, LOC_Os06g14180, LOC_Os06g14490, LOC_Os06g15440, LOC_Os06g16680, LOC_Os06g17130, LOC_Os06g17140, LOC_Os06g18920, LOC_Os06g19820, LOC_Os06g20050, LOC_Os06g20310, LOC_Os06g20410, LOC_Os06g20420, LOC_Os06g21330,
LOC_Os06g22200, LOC_Os06g22394, LOC_Os06g22440, LOC_Os06g22530, LOC_Os06g24460, LOC_Os06g25240, LOC_Os06g28470, LOC_Os06g29700, LOC_Os06g30330, LOC_Os06g30390, LOC_Os06g31210, LOC_Os06g32340, LOC_Os06g32850, LOC_Os06g34540, LOC_Os06g36710, LOC_Os06g36740, LOC_Os06g37190, LOC_Os06g39510, LOC_Os06g39550, LOC_Os06g39875, LOC_Os06g40120, LOC_Os06g40600, LOC_Os06g40990, LOC_Os06g42710, LOC_Os06g42824,
LOC_Os06g43280, LOC_Os06g44210, LOC_Os06g44370, LOC_Os06g44660, LOC_Os06g44760, LOC_Os06g44910, LOC_Os06g45060, LOC_Os06g45070, LOC_Os06g45220, LOC_Os06g45360, LOC_Os06g45510, LOC_Os06g47100, LOC_Os06g48040, LOC_Os06g48280, LOC_Os06g48780, LOC_Os06g49150, LOC_Os06g49290, LOC_Os06g49440, LOC_Os06g49490, LOC_Os06g50000, LOC_Os06g50090, LOC_Os06g50154, LOC_Os07g01130, LOC_Os07g01170, LOC_Os07g01470,
LOC_Os07g01730, LOC_Os07g02240, LOC_Os07g02600, LOC_Os07g03190, LOC_Os07g04240, LOC_Os07g04750, LOC_Os07g05160, LOC_Os07g06060, LOC_Os07g06100, LOC_Os07g06240, LOC_Os07g06610, LOC_Os07g06750, LOC_Os07g07620, LOC_Os07g08330, LOC_Os07g08530, LOC_Os07g09710, LOC_Os07g10180, LOC_Os07g10300, LOC_Os07g10720, LOC_Os07g11020, LOC_Os07g13319, LOC_Os07g13870, LOC_Os07g14620, LOC_Os07g14750, LOC_Os07g14840,
LOC_Os07g15190, LOC_Os07g15500, LOC_Os07g16210, LOC_Os07g17390, LOC_Os07g17900, LOC_Os07g18130, LOC_Os07g18140, LOC_Os07g19390, LOC_Os07g22024, LOC_Os07g22210, LOC_Os07g22840, LOC_Os07g22900, LOC_Os07g23460, LOC_Os07g26720, LOC_Os07g28290, LOC_Os07g28360, LOC_Os07g29200, LOC_Os07g29560, LOC_Os07g30220, LOC_Os07g30800, LOC_Os07g32530, LOC_Os07g33050, LOC_Os07g33060, LOC_Os07g33330, LOC_Os07g33570,
LOC_Os07g33630, LOC_Os07g33954, LOC_Os07g36320, LOC_Os07g36400, LOC_Os07g36510, LOC_Os07g36890, LOC_Os07g37520, LOC_Os07g37700, LOC_Os07g37790, LOC_Os07g37970, LOC_Os07g38290, LOC_Os07g39320, LOC_Os07g39660, LOC_Os07g39800, LOC_Os07g39900, LOC_Os07g40030, LOC_Os07g40310, LOC_Os07g40510, LOC_Os07g40820, LOC_Os07g41140, LOC_Os07g41260, LOC_Os07g41420, LOC_Os07g41800, LOC_Os07g42540, LOC_Os07g42560,
LOC_Os07g42670, LOC_Os07g42880, LOC_Os07g43060, LOC_Os07g43500, LOC_Os07g43604, LOC_Os07g43980, LOC_Os07g44050, LOC_Os07g44190, LOC_Os07g44360, LOC_Os07g45260, LOC_Os07g45290, LOC_Os07g45300, LOC_Os07g46420, LOC_Os07g46540, LOC_Os07g46620, LOC_Os07g46720, LOC_Os07g46770, LOC_Os07g47280, LOC_Os07g47780, LOC_Os07g48210, LOC_Os07g48300, LOC_Os07g48330, LOC_Os07g48570, LOC_Os07g48610, LOC_Os07g49150,
LOC_Os08g01130, LOC_Os08g01930, LOC_Os08g02340, LOC_Os08g02400, LOC_Os08g02670, LOC_Os08g02904, LOC_Os08g03579, LOC_Os08g03640, LOC_Os08g03760, LOC_Os08g03820, LOC_Os08g03990, LOC_Os08g04770, LOC_Os08g05460, LOC_Os08g05810, LOC_Os08g05880, LOC_Os08g05950, LOC_Os08g06070, LOC_Os08g06220, LOC_Os08g06270, LOC_Os08g06410, LOC_Os08g06810, LOC_Os08g07300, LOC_Os08g09100, LOC_Os08g09900, LOC_Os08g10400,
LOC_Os08g10470, LOC_Os08g11170, LOC_Os08g11650, LOC_Os08g12320, LOC_Os08g13690, LOC_Os08g14130, LOC_Os08g14310, LOC_Os08g15090, LOC_Os08g15600, LOC_Os08g16470, LOC_Os08g17770, LOC_Os08g19310, LOC_Os08g19850, LOC_Os08g19930, LOC_Os08g20440, LOC_Os08g20492, LOC_Os08g22354, LOC_Os08g22840, LOC_Os08g25430, LOC_Os08g25470, LOC_Os08g25624, LOC_Os08g25780, LOC_Os08g26860, LOC_Os08g27070, LOC_Os08g27630,
LOC_Os08g27940, LOC_Os08g28020, LOC_Os08g28980, LOC_Os08g30560, LOC_Os08g30690, LOC_Os08g30830, LOC_Os08g31080, LOC_Os08g31180, LOC_Os08g31210, LOC_Os08g32260, LOC_Os08g33720, LOC_Os08g33740, LOC_Os08g33750, LOC_Os08g33820, LOC_Os08g34249, LOC_Os08g34258, LOC_Os08g34370, LOC_Os08g34960, LOC_Os08g35640, LOC_Os08g36790, LOC_Os08g37310, LOC_Os08g37630, LOC_Os08g37960, LOC_Os08g39174, LOC_Os08g39480,
LOC_Os08g40220, LOC_Os08g40260, LOC_Os08g40820, LOC_Os08g41810, LOC_Os08g42380, LOC_Os08g42390, LOC_Os08g42760, LOC_Os08g42910, LOC_Os08g42920, LOC_Os08g43200, LOC_Os08g43640, LOC_Os08g44280, LOC_Os08g44420, LOC_Os08g44480, LOC_Os09g02070, LOC_Os09g02470, LOC_Os09g04220, LOC_Os09g04480, LOC_Os09g07040, LOC_Os09g07120, LOC_Os09g07390, LOC_Os09g07570, LOC_Os09g07920, LOC_Os09g09010, LOC_Os09g09380,
LOC_Os09g09820, LOC_Os09g09960, LOC_Os09g10250, LOC_Os09g12210, LOC_Os09g12540, LOC_Os09g12620, LOC_Os09g14740, LOC_Os09g14950, LOC_Os09g17680, LOC_Os09g18010, LOC_Os09g20530, LOC_Os09g20560, LOC_Os09g20600, LOC_Os09g20840, LOC_Os09g21450, LOC_Os09g21900, LOC_Os09g22140, LOC_Os09g23690, LOC_Os09g24320, LOC_Os09g24500, LOC_Os09g24690, LOC_Os09g25370, LOC_Os09g25580, LOC_Os09g26670, LOC_Os09g26740,
LOC_Os09g26760, LOC_Os09g26780, LOC_Os09g27140, LOC_Os09g27190, LOC_Os09g28440, LOC_Os09g29150, LOC_Os09g29170, LOC_Os09g29350, LOC_Os09g29370, LOC_Os09g30210, LOC_Os09g31458, LOC_Os09g32130, LOC_Os09g32169, LOC_Os09g32290, LOC_Os09g32300, LOC_Os09g33540, LOC_Os09g33790, LOC_Os09g33870, LOC_Os09g34310, LOC_Os09g34880, LOC_Os09g34910, LOC_Os09g35960, LOC_Os09g36050, LOC_Os09g36420, LOC_Os09g36530,
LOC_Os09g36550, LOC_Os09g36619, LOC_Os09g36900, LOC_Os09g36982, LOC_Os09g37510, LOC_Os09g37570, LOC_Os09g38060, LOC_Os09g38740, LOC_Os09g38759, LOC_Os09g38990, LOC_Os09g39180, LOC_Os09g39390, LOC_Os09g39700, LOC_Os10g01540, LOC_Os10g02350, LOC_Os10g02830, LOC_Os10g02980, LOC_Os10g03220, LOC_Os10g04610, LOC_Os10g04880, LOC_Os10g05800, LOC_Os10g07460, LOC_Os10g08220, LOC_Os10g08570, LOC_Os10g08830,
LOC_Os10g08980, LOC_Os10g10140, LOC_Os10g10350, LOC_Os10g10860, LOC_Os10g13380, LOC_Os10g13870, LOC_Os10g17180, LOC_Os10g19190, LOC_Os10g19850, LOC_Os10g20900, LOC_Os10g22770, LOC_Os10g23204, LOC_Os10g23940, LOC_Os10g25220, LOC_Os10g25260, LOC_Os10g25770, LOC_Os10g26380, LOC_Os10g26630, LOC_Os10g26700, LOC_Os10g26730, LOC_Os10g27060, LOC_Os10g27180, LOC_Os10g27190, LOC_Os10g27390, LOC_Os10g28580,
LOC_Os10g28790, LOC_Os10g29640, LOC_Os10g29810, LOC_Os10g30270, LOC_Os10g31740, LOC_Os10g31760, LOC_Os10g31900, LOC_Os10g32070, LOC_Os10g32300, LOC_Os10g32348, LOC_Os10g32540, LOC_Os10g32580, LOC_Os10g32740, LOC_Os10g32780, LOC_Os10g33530, LOC_Os10g33874, LOC_Os10g33980, LOC_Os10g34180, LOC_Os10g34370, LOC_Os10g34570, LOC_Os10g34590, LOC_Os10g34710, LOC_Os10g35580, LOC_Os10g37850, LOC_Os10g38040,
LOC_Os10g38550, LOC_Os10g38820, LOC_Os10g39900, LOC_Os10g40060, LOC_Os10g40070, LOC_Os10g40190, LOC_Os10g40390, LOC_Os10g40920, LOC_Os10g41470, LOC_Os10g41670, LOC_Os10g41810, LOC_Os10g41850, LOC_Os10g42500, LOC_Os10g42800, LOC_Os10g43030, LOC_Os11g01010, LOC_Os11g01240, LOC_Os11g01720, LOC_Os11g02510, LOC_Os11g02660, LOC_Os11g03080, LOC_Os11g03130, LOC_Os11g03180, LOC_Os11g03400, LOC_Os11g03840,
LOC_Os11g04295, LOC_Os11g05400, LOC_Os11g05730, LOC_Os11g05930, LOC_Os11g06370, LOC_Os11g06590, LOC_Os11g06670, LOC_Os11g07410, LOC_Os11g07500, LOC_Os11g07510, LOC_Os11g07620, LOC_Os11g08940, LOC_Os11g09140, LOC_Os11g10850, LOC_Os11g11600, LOC_Os11g12590, LOC_Os11g12800, LOC_Os11g13620, LOC_Os11g13830, LOC_Os11g14170, LOC_Os11g14610, LOC_Os11g15610, LOC_Os11g17290, LOC_Os11g17480, LOC_Os11g17520,
LOC_Os11g18630, LOC_Os11g19590, LOC_Os11g20270, LOC_Os11g22230, LOC_Os11g22760, LOC_Os11g24210, LOC_Os11g25290, LOC_Os11g25360, LOC_Os11g26210, LOC_Os11g26420, LOC_Os11g26840, LOC_Os11g27390, LOC_Os11g27560, LOC_Os11g27710, LOC_Os11g29190, LOC_Os11g29360, LOC_Os11g30300, LOC_Os11g30780, LOC_Os11g31200, LOC_Os11g31630, LOC_Os11g31800, LOC_Os11g31820, LOC_Os11g32390, LOC_Os11g32870, LOC_Os11g32990,
LOC_Os11g35830, LOC_Os11g36070, LOC_Os11g36570, LOC_Os11g36620, LOC_Os11g36800, LOC_Os11g37010, LOC_Os11g37080, LOC_Os11g37640, LOC_Os11g38150, LOC_Os11g38550, LOC_Os11g38630, LOC_Os11g40140, LOC_Os11g40500, LOC_Os11g42450, LOC_Os11g42840, LOC_Os11g43540, LOC_Os11g43740, LOC_Os11g46180, LOC_Os11g47260, LOC_Os11g47494, LOC_Os12g01010, LOC_Os12g01940, LOC_Os12g02050, LOC_Os12g02790, LOC_Os12g02880,
LOC_Os12g02950, LOC_Os12g03090, LOC_Os12g03094, LOC_Os12g03270, LOC_Os12g04160, LOC_Os12g04710, LOC_Os12g04860, LOC_Os12g04880, LOC_Os12g05370, LOC_Os12g05394, LOC_Os12g06090, LOC_Os12g06510, LOC_Os12g06520, LOC_Os12g06800, LOC_Os12g07010, LOC_Os12g07200, LOC_Os12g07240, LOC_Os12g07680, LOC_Os12g07870, LOC_Os12g07940, LOC_Os12g07980, LOC_Os12g07990, LOC_Os12g08720, LOC_Os12g08820, LOC_Os12g09280,
LOC_Os12g09290, LOC_Os12g09600, LOC_Os12g09680, LOC_Os12g10450, LOC_Os12g12360, LOC_Os12g13460, LOC_Os12g13980, LOC_Os12g14120, LOC_Os12g14720, LOC_Os12g15250, LOC_Os12g15560, LOC_Os12g18130, LOC_Os12g18140, LOC_Os12g18750, LOC_Os12g21500, LOC_Os12g21798, LOC_Os12g21860, LOC_Os12g21880, LOC_Os12g22330, LOC_Os12g22790, LOC_Os12g22870, LOC_Os12g23830, LOC_Os12g23990, LOC_Os12g24240, LOC_Os12g24480,
LOC_Os12g25120, LOC_Os12g27280, LOC_Os12g29480, LOC_Os12g30190, LOC_Os12g30540, LOC_Os12g30730, LOC_Os12g30940, LOC_Os12g31370, LOC_Os12g32050, LOC_Os12g32210, LOC_Os12g32380, LOC_Os12g32700, LOC_Os12g32930, LOC_Os12g33240, LOC_Os12g34360, LOC_Os12g34854, LOC_Os12g35270, LOC_Os12g35390, LOC_Os12g35490, LOC_Os12g35510, LOC_Os12g35580, LOC_Os12g35710, LOC_Os12g36660, LOC_Os12g37090, LOC_Os12g37110,
LOC_Os12g37400, LOC_Os12g37960, LOC_Os12g38310, LOC_Os12g38450, LOC_Os12g38550, LOC_Os12g38860, LOC_Os12g38880, LOC_Os12g39080, LOC_Os12g39830, LOC_Os12g39950, LOC_Os12g40550, LOC_Os12g40560, LOC_Os12g41190, LOC_Os12g41620, LOC_Os12g41634, LOC_Os12g41715, LOC_Os12g41720, LOC_Os12g41880, LOC_Os12g41890, LOC_Os12g42044, LOC_Os12g42060, LOC_Os12g42170, LOC_Os12g43290, LOC_Os12g43300, LOC_Os12g43370,
LOC_Os12g43730

Targets with a motif in a conserved element (2758):
LOC_Os04g44670, LOC_Os12g04940, LOC_Os03g55090, LOC_Os09g39370, LOC_Os03g54091, LOC_Os02g52840, LOC_Os11g13420, LOC_Os03g45410, LOC_Os03g02890, LOC_Os05g15360, LOC_Os08g09200, LOC_Os03g09870, LOC_Os09g15320, LOC_Os03g55784, LOC_Os12g38300, LOC_Os02g49650, LOC_Os01g68800, LOC_Os05g05730, LOC_Os03g15200, LOC_Os01g72890, LOC_Os02g07350, LOC_Os03g63410, LOC_Os05g37160, LOC_Os01g54870, LOC_Os08g31700

Regulon: LOC_Os01g12440 targets
Family: ERF
